# DNA damage response > mismatch repair (MMR) > MLH1-PMS1 heterodimer > component PMS1

Organism: Triticum turgidum
Source: MapMan bin assignment (PLAZA 5.0)

Genes assigned to this bin (2):
- TRITD6Bv1G119700
- TRITD6Av1G124350

Identifier: 14.7.2.2
Parent bin: DNA damage response > mismatch repair (MMR) > MLH1-PMS1 heterodimer
